Phytoene biosynthesis in Cnuibacter physcomitrellae

Class: Carotenoid biosynthesis. Proteins placed by automatic annotation (unreviewed entries).

Other members. Genes: B5808_18545 (A0A1X9LRP8)
